# Purine metabolism - Rhodococcoides fascians D188
KEGG pathway rfa00230
Organism: Rhodococcoides fascians D188 (Prokaryotes > Bacteria > Actinomycetota > Rhodococcoides)
Derived from the reference map by orthology, which does not show that the pathway is active here.
Class: Metabolism > Nucleotide metabolism

De novo purine biosynthesis, PRPP + glutamine => IMP (module M00048, complete in this genome)
1) 5-Phospho-alpha-D-ribose 1-diphosphate + L-Glutamine => 5-Phosphoribosylamine. 5-Phosphoribosylamine + Diphosphate + L-Glutamate <=> L-Glutamine + 5-Phospho-alpha-D-ribose 1-diphosphate + H2O (R01072, EC 2.4.2.14). Catalysed by amidophosphoribosyltransferase: purF (A3L23_00788).
2) 5-Phosphoribosylamine => 5'-Phosphoribosylglycinamide. ATP + 5-Phosphoribosylamine + Glycine <=> ADP + Orthophosphate + 5'-Phosphoribosylglycinamide (R04144, EC 6.3.4.13). Catalysed by phosphoribosylamine---glycine ligase: purD (A3L23_00839).
3) 5'-Phosphoribosylglycinamide => 5'-Phosphoribosyl-N-formylglycinamide. 10-Formyltetrahydrofolate + 5'-Phosphoribosylglycinamide <=> Tetrahydrofolate + 5'-Phosphoribosyl-N-formylglycinamide (R04325, EC 2.1.2.2). Catalysed by phosphoribosylglycinamide formyltransferase 1: purN_1 (A3L23_00603). Alternatively: Formate + ATP + 5'-Phosphoribosylglycinamide <=> ADP + Orthophosphate + 5'-Phosphoribosyl-N-formylglycinamide (R06974, EC 6.3.1.21). Catalysed by phosphoribosylglycinamide formyltransferase 2: purT (A3L23_02597).
4) 5'-Phosphoribosyl-N-formylglycinamide => 2-(Formamido)-N1-(5'-phosphoribosyl)acetamidine. ATP + 5'-Phosphoribosyl-N-formylglycinamide + L-Glutamine + H2O <=> ADP + Orthophosphate + 2-(Formamido)-N1-(5'-phosphoribosyl)acetamidine + L-Glutamate (R04463, EC 6.3.5.3). Catalysed by phosphoribosylformylglycinamidine synthase subunit PurS: purS (A3L23_00800); phosphoribosylformylglycinamidine synthase subunit PurQ / glutaminase: purQ (A3L23_00799); phosphoribosylformylglycinamidine synthase subunit PurL: purL (A3L23_00792).
5) 2-(Formamido)-N1-(5'-phosphoribosyl)acetamidine => Aminoimidazole ribotide. ATP + 2-(Formamido)-N1-(5'-phosphoribosyl)acetamidine <=> ADP + Orthophosphate + Aminoimidazole ribotide (R04208, EC 6.3.3.1). Catalysed by phosphoribosylformylglycinamidine cyclo-ligase: purM (A3L23_00783).
6) Aminoimidazole ribotide => 5-Carboxyamino-1-(5-phospho-D-ribosyl)imidazole. ATP + Aminoimidazole ribotide + HCO3- <=> ADP + Orthophosphate + 5-Carboxyamino-1-(5-phospho-D-ribosyl)imidazole (R07404, EC 6.3.4.18). Catalysed by 5-(carboxyamino)imidazole ribonucleotide synthase: purK (A3L23_00057).
7) 5-Carboxyamino-1-(5-phospho-D-ribosyl)imidazole <=> 1-(5-Phospho-D-ribosyl)-5-amino-4-imidazolecarboxylate (R07405, EC 5.4.99.18). Catalysed by 5-(carboxyamino)imidazole ribonucleotide mutase: purE (A3L23_00056).
8) 1-(5-Phospho-D-ribosyl)-5-amino-4-imidazolecarboxylate <=> 1-(5'-Phosphoribosyl)-5-amino-4-(N-succinocarboxamide)-imidazole. ATP + 1-(5-Phospho-D-ribosyl)-5-amino-4-imidazolecarboxylate + L-Aspartate <=> ADP + Orthophosphate + 1-(5'-Phosphoribosyl)-5-amino-4-(N-succinocarboxamide)-imidazole (R04591, EC 6.3.2.6). Catalysed by phosphoribosylaminoimidazole-succinocarboxamide synthase: purC (A3L23_00810).
9) 1-(5'-Phosphoribosyl)-5-amino-4-(N-succinocarboxamide)-imidazole <=> 1-(5'-Phosphoribosyl)-5-amino-4-imidazolecarboxamide. 1-(5'-Phosphoribosyl)-5-amino-4-(N-succinocarboxamide)-imidazole <=> Fumarate + 1-(5'-Phosphoribosyl)-5-amino-4-imidazolecarboxamide (R04559, EC 4.3.2.2). Catalysed by adenylosuccinate lyase: purB (A3L23_00832).
10) 1-(5'-Phosphoribosyl)-5-amino-4-imidazolecarboxamide => 1-(5'-Phosphoribosyl)-5-formamido-4-imidazolecarboxamide. 10-Formyltetrahydrofolate + 1-(5'-Phosphoribosyl)-5-amino-4-imidazolecarboxamide <=> Tetrahydrofolate + 1-(5'-Phosphoribosyl)-5-formamido-4-imidazolecarboxamide (R04560, EC 2.1.2.3). Catalysed by phosphoribosylaminoimidazolecarboxamide formyltransferase / IMP cyclohydrolase: purH (A3L23_00602).
11) 1-(5'-Phosphoribosyl)-5-formamido-4-imidazolecarboxamide <=> IMP. IMP + H2O <=> 1-(5'-Phosphoribosyl)-5-formamido-4-imidazolecarboxamide (R01127, EC 3.5.4.10). Catalysed by phosphoribosylaminoimidazolecarboxamide formyltransferase / IMP cyclohydrolase: purH.

Purine degradation, xanthine => urea (module M00546, complete in this genome)
1) Xanthine => Urate. Xanthine + NAD+ + H2O <=> Urate + NADH + H+ (R02103, EC 1.17.1.4). Catalysed by xanthine dehydrogenase YagR molybdenum-binding subunit: xdhA_2 (A3L23_03171); xanthine dehydrogenase YagS FAD-binding subunit: hcrB (A3L23_03170); xanthine dehydrogenase YagT iron-sulfur-binding subunit: yagT (A3L23_03169).
2) Urate => 5-Hydroxyisourate. Urate + Oxygen + H2O <=> 5-Hydroxyisourate + Hydrogen peroxide (R02106, EC 1.7.3.3). Catalysed by urate oxidase: uox (A3L23_00088).
3) 5-Hydroxyisourate => 5-Hydroxy-2-oxo-4-ureido-2,5-dihydro-1H-imidazole-5-carboxylate. 5-Hydroxyisourate + H2O <=> 5-Hydroxy-2-oxo-4-ureido-2,5-dihydro-1H-imidazole-5-carboxylate (R06601, EC 3.5.2.17). Catalysed by 5-hydroxyisourate hydrolase: hiuH (A3L23_00087).
4) 5-Hydroxy-2-oxo-4-ureido-2,5-dihydro-1H-imidazole-5-carboxylate => (S)-Allantoin. 5-Hydroxy-2-oxo-4-ureido-2,5-dihydro-1H-imidazole-5-carboxylate <=> (S)-Allantoin + CO2 (R06604, EC 4.1.1.97). Catalysed by 2-oxo-4-hydroxy-4-carboxy-5-ureidoimidazoline decarboxylase: uao (A3L23_00086), A3L23_02496.
5) (S)-Allantoin <=> Allantoate. (S)-Allantoin + H2O <=> Allantoate (R02425, EC 3.5.2.5). Catalysed by allantoinase: pgdA (A3L23_04653).
6) Allantoate <=> Urea. Allantoate + H2O <=> (S)-Ureidoglycolate + Urea (R02422, EC 3.5.3.4). Catalysed by allantoicase: alc (A3L23_02492).

Adenine ribonucleotide degradation, AMP => Urate (module M00958, complete in this genome)
1) AMP => IMP. Reaction R00181. No gene is listed for this step.
2) IMP => Inosine. IMP + H2O <=> Inosine + Orthophosphate (R01126, EC 3.1.3.5). Catalysed by 5'-nucleotidase: nagD_2 (A3L23_02608); 5'/3'-nucleotidase: surE (A3L23_02448).
3) From the substrate of step 1: AMP => Adenosine. AMP + H2O <=> Adenosine + Orthophosphate (R00183, EC 3.1.3.5). Catalysed by 5'-nucleotidase: nagD_2; 5'/3'-nucleotidase: surE.
4) Adenosine => Inosine. Adenosine + H2O <=> Inosine + Ammonia (R01560, EC 3.5.4.4). Catalysed by adenosine deaminase: add (A3L23_00121); purine-nucleoside/S-methyl-5'-thioadenosine phosphorylase / adenosine deaminase: A3L23_03955.
5) Inosine <=> Hypoxanthine. Inosine + Orthophosphate <=> Hypoxanthine + alpha-D-Ribose 1-phosphate (R01863, EC 2.4.2.1). Catalysed by purine-nucleoside phosphorylase: punA (A3L23_00112); purine-nucleoside/S-methyl-5'-thioadenosine phosphorylase / adenosine deaminase: A3L23_03955.
6) Hypoxanthine => Xanthine. Hypoxanthine + NAD+ + H2O <=> Xanthine + NADH + H+ (R01768, EC 1.17.1.4). Catalysed by xanthine dehydrogenase YagR molybdenum-binding subunit: xdhA_2; xanthine dehydrogenase YagS FAD-binding subunit: hcrB; xanthine dehydrogenase YagT iron-sulfur-binding subunit: yagT.
7) Xanthine => Urate. Reaction R02103 (xdhA_2, hcrB, yagT), as in step 1 of module M00546.

Guanine ribonucleotide biosynthesis, IMP => GDP,GTP (module M00050, complete in this genome)
1) IMP => Xanthosine 5'-phosphate. IMP + NAD+ + H2O <=> Xanthosine 5'-phosphate + NADH + H+ (R01130, EC 1.1.1.205). Catalysed by IMP dehydrogenase: A3L23_00185, guaB (A3L23_00186).
2) Xanthosine 5'-phosphate => GMP. ATP + Xanthosine 5'-phosphate + Ammonia <=> AMP + Diphosphate + GMP (R01230, EC 6.3.5.2). Catalysed by GMP synthase (glutamine-hydrolysing): guaA_1 (A3L23_00183), guaA_2 (A3L23_01611). Alternatively: ATP + Xanthosine 5'-phosphate + L-Glutamine + H2O <=> AMP + Diphosphate + GMP + L-Glutamate (R01231, EC 6.3.5.2). Catalysed by GMP synthase (glutamine-hydrolysing): guaA_1, guaA_2.
3) GMP <=> GDP. ATP + GMP <=> ADP + GDP (R00332, EC 2.7.4.8). Catalysed by guanylate kinase: gmk (A3L23_04370).
4) GDP <=> GTP. ATP + GDP <=> ADP + GTP (R00330, EC 2.7.4.6). Catalysed by nucleoside-diphosphate kinase: ndkA (A3L23_03732).

Adenine ribonucleotide biosynthesis, IMP => ADP,ATP (module M00049, complete in this genome)
1) IMP => N6-(1,2-Dicarboxyethyl)-AMP. GTP + IMP + L-Aspartate <=> GDP + Orthophosphate + N6-(1,2-Dicarboxyethyl)-AMP (R01135, EC 6.3.4.4). Catalysed by adenylosuccinate synthase: purA (A3L23_02587).
2) N6-(1,2-Dicarboxyethyl)-AMP => AMP. N6-(1,2-Dicarboxyethyl)-AMP <=> Fumarate + AMP (R01083, EC 4.3.2.2). Catalysed by adenylosuccinate lyase: purB.
3) AMP <=> ADP. ATP + AMP <=> 2 ADP (R00127, EC 2.7.4.3). Catalysed by adenylate kinase: adk (A3L23_00231).
4) ADP <=> ATP. ATP + NDP <=> ADP + Nucleoside triphosphate (R00331, EC 2.7.4.6). Catalysed by nucleoside-diphosphate kinase: ndkA.

Deoxyribonucleotide biosynthesis, ADP/GDP/CDP/UDP => dATP/dGTP/dCTP/dUTP (module M00053, complete in this genome)
1) ADP => dADP. dADP + Thioredoxin disulfide + H2O <=> Thioredoxin + ADP (R02017, EC 1.17.4.1). Catalysed by ribonucleoside-diphosphate reductase alpha chain: nrdE2 (A3L23_04781); ribonucleoside-diphosphate reductase beta chain: nrdF2 (A3L23_04779).
2) dADP <=> dATP. ATP + dADP <=> ADP + dATP (R01137, EC 2.7.4.6). Catalysed by nucleoside-diphosphate kinase: ndkA.
3) New starting compound: GDP => dGDP. dGDP + Thioredoxin disulfide + H2O <=> GDP + Thioredoxin (R02019, EC 1.17.4.1). Catalysed by ribonucleoside-diphosphate reductase alpha chain: nrdE2; ribonucleoside-diphosphate reductase beta chain: nrdF2.
4) dGDP <=> dGTP. ATP + dGDP <=> ADP + dGTP (R01857, EC 2.7.4.6). Catalysed by nucleoside-diphosphate kinase: ndkA.
5) New starting compound: CDP => dCDP. dCDP + Thioredoxin disulfide + H2O <=> Thioredoxin + CDP (R02024, EC 1.17.4.1). Catalysed by ribonucleoside-diphosphate reductase alpha chain: nrdE2; ribonucleoside-diphosphate reductase beta chain: nrdF2.
6) dCDP => dCTP. ATP + dCDP <=> ADP + dCTP (R02326, EC 2.7.4.6). Catalysed by nucleoside-diphosphate kinase: ndkA.
7) New starting compound: UDP => dUDP. dUDP + Thioredoxin disulfide + H2O <=> Thioredoxin + UDP (R02018, EC 1.17.4.1). Catalysed by ribonucleoside-diphosphate reductase alpha chain: nrdE2; ribonucleoside-diphosphate reductase beta chain: nrdF2.
8) dUDP => dUTP. ATP + dUDP <=> ADP + dUTP (R02331, EC 2.7.4.6). Catalysed by nucleoside-diphosphate kinase: ndkA.

Guanine ribonucleotide degradation, GMP => Urate (module M00959, complete in this genome)
1) GMP => Guanosine. GMP + H2O <=> Guanosine + Orthophosphate (R01227, EC 3.1.3.5). Catalysed by 5'-nucleotidase: nagD_2; 5'/3'-nucleotidase: surE.
2) Guanosine <=> Guanine. Guanosine + Orthophosphate <=> Guanine + alpha-D-Ribose 1-phosphate (R02147, EC 2.4.2.1). Catalysed by purine-nucleoside phosphorylase: punA; purine-nucleoside/S-methyl-5'-thioadenosine phosphorylase / adenosine deaminase: A3L23_03955.
3) Guanine => Xanthine. Guanine + H2O <=> Xanthine + Ammonia (R01676, EC 3.5.4.3). Catalysed by guanine deaminase: guaD_2 (A3L23_02986).
4) Xanthine => Urate. Reaction R02103 (xdhA_2, hcrB, yagT), as in step 1 of module M00546.

Further reactions
  D-Ribose 5-phosphate => 5-Phospho-alpha-D-ribose 1-diphosphate. ATP + D-Ribose 5-phosphate <=> AMP + 5-Phospho-alpha-D-ribose 1-diphosphate (R01049, EC 2.7.6.1). Catalysed by ribose-phosphate pyrophosphokinase: prs (A3L23_00512).
  1-(5'-Phosphoribosyl)-5-amino-4-imidazolecarboxamide <=> 5-Amino-4-imidazolecarboxyamide. 1-(5'-Phosphoribosyl)-5-amino-4-imidazolecarboxamide + Diphosphate <=> 5-Amino-4-imidazolecarboxyamide + 5-Phospho-alpha-D-ribose 1-diphosphate (R04378, EC 2.4.2.7). Catalysed by adenine phosphoribosyltransferase: apt (A3L23_04407).
  Adenine => Hypoxanthine. Adenine + H2O <=> Hypoxanthine + Ammonia (R01244, EC 3.5.4.2). Catalysed by adenine deaminase: A3L23_03160.
  Hypoxanthine => IMP. IMP + Diphosphate <=> Hypoxanthine + 5-Phospho-alpha-D-ribose 1-diphosphate (R01132, EC 2.4.2.8). Catalysed by hypoxanthine phosphoribosyltransferase: hpt (A3L23_02505).
  Adenine <=> Deoxyadenosine. Deoxyadenosine + Orthophosphate <=> Adenine + 2-Deoxy-D-ribose 1-phosphate (R02557, EC 2.4.2.1). Catalysed by purine-nucleoside phosphorylase: punA.
  dAMP <=> dADP. ATP + dAMP <=> ADP + dADP (R01547, EC 2.7.4.3). Catalysed by adenylate kinase: adk.
  dAMP <=> Deoxyadenosine. dAMP + H2O <=> Deoxyadenosine + Orthophosphate (R02088, EC 3.1.3.5). Catalysed by 5'-nucleotidase: nagD_2; 5'/3'-nucleotidase: surE.
  Deoxyadenosine => Deoxyinosine. Deoxyadenosine + H2O <=> Deoxyinosine + Ammonia (R02556, EC 3.5.4.4). Catalysed by adenosine deaminase: add.
  Deoxyinosine <=> Hypoxanthine. Deoxyinosine + Orthophosphate <=> Hypoxanthine + 2-Deoxy-D-ribose 1-phosphate (R02748, EC 2.4.2.1). Catalysed by purine-nucleoside phosphorylase: punA.
  AMP <=> Adenine. AMP + Diphosphate <=> Adenine + 5-Phospho-alpha-D-ribose 1-diphosphate (R00190, EC 2.4.2.7). Catalysed by adenine phosphoribosyltransferase: apt.
  Inosine => Hypoxanthine. Inosine + H2O <=> Hypoxanthine + D-Ribose (R01770, EC 3.2.2.1). Catalysed by purine nucleosidase: rihA (A3L23_04302).
  Adenosine <=> AMP. ATP + Adenosine <=> ADP + AMP (R00185, EC 2.7.1.20). Catalysed by adenosine kinase: adoK (A3L23_03899).
  Adenosine => Adenine. Adenosine + H2O <=> Adenine + D-Ribose (R01245, EC 3.2.2.1). Catalysed by purine nucleosidase: rihA.
  Adenosine <=> Adenine. Adenosine + Orthophosphate <=> Adenine + alpha-D-Ribose 1-phosphate (R01561, EC 2.4.2.1). Catalysed by purine-nucleoside phosphorylase: punA; purine-nucleoside/S-methyl-5'-thioadenosine phosphorylase / adenosine deaminase: A3L23_03955.
  Xanthine => Xanthosine 5'-phosphate. Xanthosine 5'-phosphate + Diphosphate <=> Xanthine + 5-Phospho-alpha-D-ribose 1-diphosphate (R02142, EC 2.4.2.8). Catalysed by hypoxanthine phosphoribosyltransferase: hpt.
  Xanthosine 5'-phosphate => Xanthosine. Xanthosine 5'-phosphate + H2O <=> Xanthosine + Orthophosphate (R02719, EC 3.1.3.5). Catalysed by 5'-nucleotidase: nagD_2; 5'/3'-nucleotidase: surE.
  Xanthosine => Xanthine. Xanthosine + H2O <=> Xanthine + D-Ribose (R02143, EC 3.2.2.1). Catalysed by purine nucleosidase: rihA.
  Xanthosine <=> Xanthine. Xanthosine + Orthophosphate <=> Xanthine + alpha-D-Ribose 1-phosphate (R02297, EC 2.4.2.1). Catalysed by purine-nucleoside phosphorylase: punA.
  (S)-Allantoin <=> (R)(-)-Allantoin (R03925, EC 5.1.99.3). Catalysed by allantoin racemase: A3L23_00294.
  Urea => HCO3- + Ammonia. Urea + 2 H2O <=> HCO3- + 2 Ammonia (R13420, EC 3.5.1.5). Catalysed by urease subunit alpha: ureC (A3L23_04201); urease subunit gamma/beta: ureA (A3L23_04200).
  Oxamate => Oxalate + Ammonia. Oxamate + H2O <=> Oxalate + Ammonia (R11617, EC 3.5.1.126). Catalysed by oxamate amidohydrolase: ywrD (A3L23_00931).
  ADP => P1,P4-Bis(5'-adenosyl)tetraphosphate. ADP + ATP <=> Orthophosphate + P1,P4-Bis(5'-adenosyl)tetraphosphate (R00126, EC 2.7.7.53). Catalysed by ATP adenylyltransferase: A3L23_04424.
  ATP => AMP. ATP + H2O <=> AMP + Diphosphate (R00087, EC 3.6.1.9). Catalysed by nucleoside triphosphate diphosphatase: mazG (A3L23_00506).
  ATP => 3',5'-Cyclic AMP. ATP <=> 3',5'-Cyclic AMP + Diphosphate (R00089, EC 4.6.1.1). Catalysed by adenylate cyclase: cyaA (A3L23_00893), cyaB_1 (A3L23_01418), A3L23_01539, A3L23_02659.
  3',5'-Cyclic AMP => AMP. 3',5'-Cyclic AMP + H2O <=> AMP (R00191, EC 3.1.4.53). Catalysed by 3',5'-cyclic-AMP phosphodiesterase: cpdA_1 (A3L23_03179).
  GMP => IMP. IMP + Ammonia + NADP+ <=> GMP + NADPH + H+ (R01134, EC 1.7.1.7). Catalysed by GMP reductase: guaB1 (A3L23_04184).
  Guanosine => Guanine. Guanosine + H2O <=> Guanine + D-Ribose (R01677, EC 3.2.2.1). Catalysed by purine nucleosidase: rihA.
  Guanine => GMP. GMP + Diphosphate <=> Guanine + 5-Phospho-alpha-D-ribose 1-diphosphate (R01229, EC 2.4.2.8). Catalysed by hypoxanthine phosphoribosyltransferase: hpt.
  dGTP => dGMP. dGTP + H2O <=> dGMP + Diphosphate (R01855, EC 3.6.1.-). Catalysed by XTP/dITP diphosphohydrolase: A3L23_03583.
  dGMP <=> Deoxyguanosine. dGMP + H2O <=> Deoxyguanosine + Orthophosphate (R01968, EC 3.1.3.5). Catalysed by 5'-nucleotidase: nagD_2; 5'/3'-nucleotidase: surE.
  dGMP <=> dGDP. ATP + dGMP <=> ADP + dGDP (R02090, EC 2.7.4.8). Catalysed by guanylate kinase: gmk.
  N6-Succino-2-amino-2'-deoxyadenylate => dZMP. N6-Succino-2-amino-2'-deoxyadenylate <=> dZMP + Fumarate (R12851, EC 4.3.2.2). Catalysed by adenylosuccinate lyase: purB.
  dZMP => dZDP. dZMP + ATP <=> dZDP + ADP (R12852, EC 2.7.4.8). Catalysed by guanylate kinase: gmk.
  dZDP => dZTP. dZDP + ATP <=> dZTP + ADP (R12853, EC 2.7.4.6). Catalysed by nucleoside-diphosphate kinase: ndkA.
  Deoxyguanosine <=> Guanine. Deoxyguanosine + Orthophosphate <=> Guanine + 2-Deoxy-D-ribose 1-phosphate (R01969, EC 2.4.2.1). Catalysed by purine-nucleoside phosphorylase: punA.
  dGTP => Deoxyguanosine. dGTP + H2O <=> Deoxyguanosine + Triphosphate (R01856, EC 3.1.5.1). Catalysed by dGTPase: dgt (A3L23_03811).
  GTP => GMP. GTP + H2O <=> GMP + Diphosphate (R00426, EC 3.6.1.9). Catalysed by nucleoside triphosphate diphosphatase: mazG.
  GTP => Guanosine 3'-diphosphate 5'-triphosphate. ATP + GTP <=> AMP + Guanosine 3'-diphosphate 5'-triphosphate (R00429, EC 2.7.6.5). Catalysed by GTP diphosphokinase / guanosine-3',5'-bis(diphosphate) 3'-diphosphatase: relA_2 (A3L23_04406); GTP pyrophosphokinase: ywaC_1 (A3L23_01614), ywaC_2 (A3L23_03548).
  Guanosine 3'-diphosphate 5'-triphosphate <=> Guanosine 3',5'-bis(diphosphate). Guanosine 3'-diphosphate 5'-triphosphate + H2O <=> Guanosine 3',5'-bis(diphosphate) + Orthophosphate (R03409, EC 3.6.1.11, 3.6.1.40). Catalysed by exopolyphosphatase / guanosine-5'-triphosphate,3'-diphosphate pyrophosphatase: gppA_1 (A3L23_00495), gppA_2 (A3L23_02797).
  Guanosine 3',5'-bis(diphosphate) <=> GDP. Guanosine 3',5'-bis(diphosphate) + H2O <=> GDP + Diphosphate (R00336, EC 3.1.7.2). Catalysed by GTP diphosphokinase / guanosine-3',5'-bis(diphosphate) 3'-diphosphatase: relA_2.
  GTP => 3',5'-Cyclic GMP. GTP <=> 3',5'-Cyclic GMP + Diphosphate (R00434, EC 4.6.1.1). Catalysed by adenylate cyclase: cyaA, cyaB_1, A3L23_01539, A3L23_02659.
  IDP <=> ITP. ATP + IDP <=> ADP + ITP (R00722, EC 2.7.4.6). Catalysed by nucleoside-diphosphate kinase: ndkA.
  ITP => IMP. ITP + H2O <=> IMP + Diphosphate (R00720, EC 3.6.1.66). Catalysed by XTP/dITP diphosphohydrolase: A3L23_03583; nucleoside triphosphate diphosphatase: mazG.
  alpha-D-Ribose 1-phosphate <=> D-Ribose 5-phosphate (R01057, EC 5.4.2.2). Catalysed by phosphoglucomutase: pgm (A3L23_04800).
  XTP => Xanthosine 5'-phosphate. XTP + H2O <=> Xanthosine 5'-phosphate + Diphosphate (R02720, EC 3.6.1.66). Catalysed by XTP/dITP diphosphohydrolase: A3L23_03583.
  dIDP <=> dITP. ATP + dIDP <=> ADP + dITP (R03530, EC 2.7.4.6). Catalysed by nucleoside-diphosphate kinase: ndkA.
  dITP => 2'-Deoxyinosine 5'-phosphate. dITP + H2O <=> 2'-Deoxyinosine 5'-phosphate + Diphosphate (R03531, EC 3.6.1.66). Catalysed by XTP/dITP diphosphohydrolase: A3L23_03583.
  3'-AMP => Adenosine. 3'-AMP + H2O <=> Adenosine + Orthophosphate (R01562, EC 3.1.3.6). Catalysed by 5'/3'-nucleotidase: surE.
  Guanosine 3'-phosphate => Guanosine. Guanosine 3'-phosphate + H2O <=> Guanosine + Orthophosphate (R02148, EC 3.1.3.6). Catalysed by 5'/3'-nucleotidase: surE.
  Sulfate => Adenylyl sulfate. ATP + Sulfate <=> Diphosphate + Adenylyl sulfate (R00529, EC 2.7.7.4). Catalysed by sulfate adenylyltransferase subunit 1: cysNC (A3L23_03783); sulfate adenylyltransferase subunit 2: cysD (A3L23_03784).
  Adenylyl sulfate => P1,P4-Bis(5'-adenosyl)tetraphosphate. Adenylyl sulfate + ATP <=> Sulfate + P1,P4-Bis(5'-adenosyl)tetraphosphate (R01618, EC 2.7.7.53). Catalysed by ATP adenylyltransferase: A3L23_04424.

Modules complete in this genome
  De novo purine biosynthesis, PRPP + glutamine => IMP (M00048)
  Adenine ribonucleotide biosynthesis, IMP => ADP,ATP (M00049)
  Guanine ribonucleotide biosynthesis, IMP => GDP,GTP (M00050)
  Deoxyribonucleotide biosynthesis, ADP/GDP/CDP/UDP => dATP/dGTP/dCTP/dUTP (M00053)
  PRPP biosynthesis, ribose-5P => PRPP (M00005)
  Purine degradation, xanthine => urea (M00546)
  Guanine ribonucleotide degradation, GMP => Urate (M00959)
  Adenine ribonucleotide degradation, AMP => Urate (M00958)
